Glycerol degradation via glycerol kinase pathway in Rhodococcoides fascians

Class: Polyol metabolism. Proteins placed by automatic annotation (unreviewed entries).

Sub-pathway: sn-glycerol 3-phosphate from glycerol
Step 1 of 1: glycerol kinase (EC 2.7.1.30). Genes: glpK (A3Q41_01178, A0A143QHS6)
  glycerol + ATP = sn-glycerol 3-phosphate + ADP + H(+) [RHEA:21644]
